One subsystem of AGORA2 Paeniclostridium sordellii SSCC33589, a genome-scale metabolic model of Paeniclostridium sordellii SSCC33589, version 2.01: 18 reactions and 21 genes.
Reactions are grouped by the subsystem they have in other AGORA2 strains.

reaction | equation | compartment | EC | gene rule | PMID
aldehyde dehydrogenase (aminoacetaldehyde, nad[c]) | Aminoacetaldehyde + H2O + NAD+ ⇌ Glycine + 2 H+ + NADH | cytoplasm | 1.2.1.3 | Paeniclostridium_sordellii_SSCC33589__.RAST.CDS.708 | -
acetaldehyde dehydrogenase (acetylating) | Acetaldehyde + CoA + NAD+ ⇌ Acetyl-CoA + H+ + NADH | cytoplasm | 1.2.1.10 | Paeniclostridium_sordellii_SSCC33589__.RAST.CDS.3084 | -
Acetyl-CoA:carbon-dioxide ligase (ADP-forming) | Acetyl-CoA + Carboxybiotin-carboxyl-carrier protein → Holocarboxylase (biotin covalent bound to Lys residue of apoC) + Malonyl-CoA | cytoplasm | 6.4.1.2 | (Paeniclostridium_sordellii_SSCC33589__.RAST.CDS.239 or Paeniclostridium_sordellii_SSCC33589__.RAST.CDS.1337) and (Paeniclostridium_sordellii_SSCC33589__.RAST.CDS.239 or Paeniclostridium_sordellii_SSCC33589__.RAST.CDS.1338) | -
Pyruvate-flavodoxin oxidoreductase (EC 1.2.7.-) | Acetyl-CoA + CO2 + Reduced ferredoxin ⇌ CoA + Oxidized ferredoxin + H+ + Pyruvate | cytoplasm | 1.2.7.1 | Paeniclostridium_sordellii_SSCC33589__.RAST.CDS.2253 or Paeniclostridium_sordellii_SSCC33589__.RAST.CDS.1002 | -
D-Lactate Dehydrogenase | D-lactate + NAD+ ⇌ H+ + NADH + Pyruvate | cytoplasm | 1.1.1.28 | Paeniclostridium_sordellii_SSCC33589__.RAST.CDS.3097 | -
pyruvate formate lyase | CoA + Pyruvate → Acetyl-CoA + Formate | cytoplasm | 2.3.1.54 | Paeniclostridium_sordellii_SSCC33589__.RAST.CDS.2409 or Paeniclostridium_sordellii_SSCC33589__.RAST.CDS.3182 or Paeniclostridium_sordellii_SSCC33589__.RAST.CDS.327 or Paeniclostridium_sordellii_SSCC33589__.RAST.CDS.2410 or Paeniclostridium_sordellii_SSCC33589__.RAST.CDS.3181 | -
phosphotransacetylase | Acetyl-CoA + phosphate ⇌ Acetyl phosphate + CoA | cytoplasm | 2.3.1.8 | - | -
acetate kinase | Acetate + ATP ⇌ Acetyl phosphate + ADP | cytoplasm | 2.7.2.1 | Paeniclostridium_sordellii_SSCC33589__.RAST.CDS.2168 | -
alcohol dehydrogenase (glycerol) | D-Glyceraldehyde + H+ + NADH ⇌ Glycerol + NAD+ | cytoplasm | 1.1.1.1 | Paeniclostridium_sordellii_SSCC33589__.RAST.CDS.1895 or Paeniclostridium_sordellii_SSCC33589__.RAST.CDS.3084 | -
alcohol dehydrogenase (butanol) | butanol + NAD+ ⇌ Butanal + H+ + NADH | cytoplasm | 1.1.1.- | Paeniclostridium_sordellii_SSCC33589__.RAST.CDS.1609 and unknown gene | -
D-Lactate dehydrogenase irreversible | 2 Ferricytochrome c + D-lactate → 2 Ferrocytochrome C + 2 H+ + Pyruvate | cytoplasm | 1.1.2.4, 1.1.2.5 | Paeniclostridium_sordellii_SSCC33589__.RAST.CDS.3097 | -
D-lactate dehydrogenase | D-lactate + Ubiquinone-8 → Pyruvate + Ubiquinol-8 | cytoplasm | 1.1.2.4 | Paeniclostridium_sordellii_SSCC33589__.RAST.CDS.3097 | -
L-Lactate dehydrogenase, irreversible | 2 Ferricytochrome c + L-lactate → 2 Ferrocytochrome C + 2 H+ + Pyruvate | cytoplasm | - | Paeniclostridium_sordellii_SSCC33589__.RAST.CDS.2744 or Paeniclostridium_sordellii_SSCC33589__.RAST.CDS.1214 | -
L-Lactate dehydrogenase (ubiquinone) | L-lactate + Ubiquinone-8 → Pyruvate + Ubiquinol-8 | cytoplasm | 1.1.2.3 | Paeniclostridium_sordellii_SSCC33589__.RAST.CDS.2744 or Paeniclostridium_sordellii_SSCC33589__.RAST.CDS.1214 | -
L-Lactate dehydrogenase (menaquinone) | L-lactate + Menaquinone 8 → Menaquinol 8 + Pyruvate | cytoplasm | 1.1.2.3 | Paeniclostridium_sordellii_SSCC33589__.RAST.CDS.2744 or Paeniclostridium_sordellii_SSCC33589__.RAST.CDS.1214 | -
Malic Enzyme (NADP) | L-malate + NADP+ → CO2 + NADPH + Pyruvate | cytoplasm | 1.1.1.40 | Paeniclostridium_sordellii_SSCC33589__.RAST.CDS.3046 | -
Methylglyoxal Synthase | Dihydroxyacetone phosphate → methylglyoxal + phosphate | cytoplasm | 4.2.3.3 | Paeniclostridium_sordellii_SSCC33589__.RAST.CDS.976 | -
Lactoylglutathione Lyase | Reduced glutathione + methylglyoxal → (R)-S-lactoylglutathionate(1-) | cytoplasm | 4.4.1.5 | Paeniclostridium_sordellii_SSCC33589__.RAST.CDS.2517 | -

Subsystem: Pyruvate metabolism